L-phenylalanine biosynthesis in Bizionia paragorgiae

Class: Amino-acid biosynthesis. Proteins placed by automatic annotation (unreviewed entries).

Sub-pathway: phenylpyruvate from prephenate
Step 1 of 1: prephenate dehydratase (EC 4.2.1.51). Genes: SAMN04487990_1228 (A0A1H4CV69)
  prephenate + H(+) = 3-phenylpyruvate + CO2 + H2O [RHEA:21648]
